Organism: Miscanthus sinensis
Source: MapMan bin assignment (PLAZA 5.0)

Sensor protein (2):
Misin02G062200, Misin01G063300

Sensor protein (1):
Misin02G366700

Transcriptional coactivator (2):
Misin06G276000, Misin05G284900

MapMan bin: External stimuli response > temperature > sensing and signalling
Identifier: 26.4.1
Parent bin: External stimuli response > temperature
Child terms with annotated genes: External stimuli response > temperature > sensing and signalling > temperature sensor protein (CNGC2) (2); External stimuli response > temperature > sensing and signalling > temperature sensor protein (PHY-B) (1); External stimuli response > temperature > sensing and signalling > transcriptional coactivator (HEMERA) (2)
